Tetrahydrofolate interconversion in Postia placenta MAD-698-R-SB12

Class: One-carbon metabolism. Proteins placed by automatic annotation (unreviewed entries).

Member: glycine hydroxymethyltransferase (EC 2.1.2.1). Genes: POSPLADRAFT_1039574 (A0A1X6N4X0)
  (6R)-5,10-methylene-5,6,7,8-tetrahydrofolate + glycine + H2O = (6S)-5,6,7,8-tetrahydrofolate + L-serine [RHEA:15481]
Member: formate--tetrahydrofolate ligase (EC 6.3.4.3). Genes: POSPLADRAFT_1134916 (A0A1X6NA66)
  (6S)-5,6,7,8-tetrahydrofolate + formate + ATP = (6R)-10-formyltetrahydrofolate + ADP + phosphate [RHEA:20221]
Other members. Genes: POSPLADRAFT_1137716 (A0A1X6N5W0), POSPLADRAFT_1134460 (A0A1X6N9Z7)
